Secondary metabolism > phenolics > flavonoid biosynthesis > polyketide/acetate pathway > hydroxyacyl-CoA dehydrogenase (HCD)
Lactuca sativa, MapMan bin assignment (PLAZA 5.0)

Identifier: 9.2.2.1.2
Parent bin: Secondary metabolism > phenolics > flavonoid biosynthesis > polyketide/acetate pathway

Genes assigned to this bin (1):
- Lsat_1_v5_gn_8_3141
